A KEGG organism pathway
Organism: Sporomusa silvacetica (Prokaryotes > Bacteria > other Bacillota > Sporomusa)
Derived from the reference map by orthology, which does not show that the pathway is active here.
Only part of this genome's gene assignments is listed here.

## Genes
  pfkA (SPSIL_008450): 6-phosphofructokinase 1 [K00850; EC 2.7.1.11]
  ppk (SPSIL_054880): polyphosphate kinase [K00937; EC 2.7.4.1]
  pnp_2 (SPSIL_023590): polyribonucleotide nucleotidyltransferase [K00962; EC 2.7.7.8]
  eno (SPSIL_041590): enolase 1/2/3 [K01689; EC 4.2.1.11]
  recQ (SPSIL_031860): ATP-dependent DNA helicase RecQ [K03654; EC 5.6.2.4]
  hfq_1 (SPSIL_024310): host factor-I protein [K03666]
  hfq_2 (SPSIL_035230): host factor-I protein [K03666]
  dnaK2 (SPSIL_008540): molecular chaperone DnaK [K04043]
  dnaK (SPSIL_026030): molecular chaperone DnaK [K04043]
  groL (SPSIL_014700): chaperonin GroEL [K04077; EC 5.6.1.7]
  cshA_1 (SPSIL_024150): ATP-dependent RNA helicase DeaD [K05592; EC 5.6.2.7]
  cshE (SPSIL_031890): ATP-dependent RNA helicase DeaD [K05592; EC 5.6.2.7]
  cshA_2 (SPSIL_044750): ATP-dependent RNA helicase DeaD [K05592; EC 5.6.2.7]
  dbpA (SPSIL_049490): ATP-dependent RNA helicase DeaD [K05592; EC 5.6.2.7]
  rnr_2 (SPSIL_041520): ribonuclease R [K12573; EC 3.1.13.1]
  rnjA_1 (SPSIL_023720): ribonuclease J [K12574; EC 3.1.-.-]
  rnjA_2 (SPSIL_045650): ribonuclease J [K12574; EC 3.1.-.-]
  rny (SPSIL_024180): ribonucrease Y [K18682; EC 3.1.-.-]

The pathway described above: RNA degradation - Sporomusa silvacetica
KEGG pathway ssid03018
Class: Genetic Information Processing > Folding, sorting and degradation
